One subsystem of EMBL GEMs Spiroplasma mirum ATCC 29335 SMCA, a genome-scale metabolic model of Spiroplasma mirum ATCC 29335 SMCA: 5 reactions and 3 genes.
The model file names no subsystems; reactions are grouped by the subsystem or pathway that their identifiers have in BiGG, VMH, KEGG or MetaCyc, so a group may be only a fragment of its pathway.

1. DCMP deaminase, EC 3.5.4.12
   DCMP + H+ + H2O <=> DUMP + Ammonium  (cytosol)
   Genes: WP_025317479.1

2. DCTP deaminase, EC 3.5.4.13
   CTP + H+ + H2O => Ammonium + UTP  (cytosol)

3. Pyrimidine-nucleoside phosphorylase (cytosine), EC 2.4.2.2
   Cytosine + Alpha-D-Ribose 1-phosphate => Cytidine + Phosphate  (cytosol)
   Genes: WP_025317232.1

4. ITP:cytidine 5'-phosphotransferase, EC 2.7.1.48
   Cytidine + ITP => CMP + H+ + IDP  (cytosol)
   Genes: WP_025317427.1

5. Uridine kinase (ITP:Uridine), EC 2.7.1.48
   ITP + Uridine => H+ + IDP + UMP  (cytosol)
   Genes: WP_025317427.1

Genes: WP_025317479.1, WP_025317427.1, WP_025317232.1

Subsystem: Pyrimidine metabolism